(R)-pantothenate biosynthesis in Rhizobium mesoamericanum STM3625

Class: Cofactor biosynthesis. Proteins placed by automatic annotation (unreviewed entries).

Sub-pathway: (R)-pantoate from 3-methyl-2-oxobutanoate
Step 1 of 2: 3-methyl-2-oxobutanoate hydroxymethyltransferase (EC 2.1.2.11). Genes: panB (BN77_p10388, K0PRA0)
  (6R)-5,10-methylene-5,6,7,8-tetrahydrofolate + 3-methyl-2-oxobutanoate + H2O = 2-dehydropantoate + (6S)-5,6,7,8-tetrahydrofolate [RHEA:11824]
Step 2 of 2: 2-dehydropantoate 2-reductase (EC 1.1.1.169). Genes: BN77_p11094 (K0PX62), BN77_2443 (K0PZ57), BN77_p10921 (K0Q1T6)
  (R)-pantoate + NADP(+) = 2-dehydropantoate + NADPH + H(+) [RHEA:16233]

Sub-pathway: (R)-pantothenate from (R)-pantoate and beta-alanine
Step 1 of 1: pantoate--beta-alanine ligase (AMP-forming) (EC 6.3.2.1). Genes: panC (BN77_p10389, K0Q3X3)
  (R)-pantoate + beta-alanine + ATP = (R)-pantothenate + AMP + diphosphate + H(+) [RHEA:10912]
